A KEGG organism pathway
Organism: Francisella adeliensis (Prokaryotes > Bacteria > other Gammaproteobacteria > Francisella)
The steps and any description are KEGG's general ones. This genome's genes are matched to them by orthology.

[Interactions and regulation (reference wiring, genes placed by orthology)]
  beta-Lactam antibiotics inhibits CDH04_06200 [ftsI] and the complex of CDH04_08615 [acrB] + CDH04_08610 [acrA] + CDH04_09055 [tolC]/CDH04_04730 [oprM].
  beta-Lactam antibiotics indirectly activates CDH04_08735 [ampG]/CDH04_09120 [ampG] and CDH04_08485 [oppA] group (CDH04_08485 [oppA], CDH04_08475 [oppC], CDH04_08470 [oppD], CDH04_08465 [oppF]).
  CDH04_08485 [oppA] group indirectly activates CDH04_04920 [nagZ].
  CDH04_08735 [ampG]/CDH04_09120 [ampG] indirectly activates CDH04_04920 [nagZ].

[Genes]
  CDH04_08735: hypothetical protein [K08218]
  CDH04_09120: MFS transporter [K08218]
  CDH04_04920: beta-glucosidase [K01207; EC 3.2.1.52]
  CDH04_08485: peptide ABC transporter substrate-binding protein [K15580]
  CDH04_08475: peptide ABC transporter permease [K15582]
  CDH04_08470: dipeptide/oligopeptide/nickel ABC transporter ATP-binding protein [K15583]
  CDH04_08465: ABC transporter ATP-binding protein [K10823]
  CDH04_03590: class
  CDH04_06010: class
  CDH04_08610: efflux transporter periplasmic adaptor subunit [K03585]
  CDH04_08615: multidrug efflux protein [K18138]
  CDH04_04730: transporter [K18139]
  CDH04_09055: hypothetical protein [K12340]
  CDH04_06200: cell division protein [K03587; EC 3.4.16.4]

The pathway described above: beta-Lactam resistance - Francisella adeliensis
KEGG pathway fad01501
Class: Human Diseases > Drug resistance: antimicrobial
